Pyrimidine biosynthesis in Paraliobacillus zengyii X-1125

Genome GCF_003268595.1 (Bacilli); 9 of 10 orthologous groups present.

- PyrB, Asparta (COG0540; Hte carbamoyltransferase, catalytic subunit): DM447_RS08335 (WP_112180779.1, 310 aa)
- AllB, Dihydroorotase (COG0044; EC 3.5.2.3): DM447_RS03340 (WP_112179894.1, 472 aa), DM447_RS08340 (WP_112180780.1, 430 aa), DM447_RS17105 (WP_112182392.1, 439 aa)
- PyrD, Dihydroorotate dehydrogenase (COG0167; EC 1.3.5.2): DM447_RS03335 (WP_112179893.1, 427 aa), DM447_RS08360 (WP_112180784.1, 312 aa)
- PyrE, Orotate phosphoribosyltransferase (COG0461; EC 2.4.2.10): DM447_RS08370 (WP_112180786.1, 207 aa)
- PyrF, Orotidine-5'-phosphate decarboxylase (COG0284; EC 4.1.1.23): DM447_RS08365 (WP_112180785.1, 237 aa)
- Adk, Adenylate kinase (COG0563; EC 2.7.4.3): DM447_RS00210 (WP_112179082.1, 178 aa), DM447_RS00965 (WP_112179316.1, 216 aa), DM447_RS04130 (WP_112180019.1, 168 aa), DM447_RS05490 (WP_241964564.1, 157 aa)
- PyrH, Uridylate kinase (COG0528; EC 2.7.4.22): DM447_RS08835 (WP_112180872.1, 240 aa)
- Ndk, Nucleoside diphosphate kinase (COG0105; EC 2.7.4.6): DM447_RS10525 (WP_112181180.1, 134 aa)
- PyrG, CTP synthase (UTP-ammonia lyase) (COG0504; EC 6.3.4.2): DM447_RS16160 (WP_112182220.1, 536 aa)
Not found in this genome: PyrC (COG0418)
